A KEGG organism pathway
Organism: Amphiprion ocellaris (clown anemonefish) (Eukaryotes > Animals > Fishes > other Teleostei)
Projected from a reference pathway through KEGG orthologs, so not all of it need apply to this organism.

Reaction sequence 1:
1. L-Glutamate => 4-Aminobutanoate. L-Glutamate <=> 4-Aminobutanoate + CO2 (R00261, EC 4.1.1.15). Catalysed by glutamate decarboxylase: gad2 (111570920), gad1a (111579190), 111588076.
2. 4-Aminobutanoate <=> Succinate semialdehyde. 4-Aminobutanoate + 2-Oxoglutarate <=> Succinate semialdehyde + L-Glutamate (R01648, EC 2.6.1.19). Catalysed by 4-aminobutyrate aminotransferase / (S)-3-amino-2-methylpropionate transaminase: abat (111579413).
3. Succinate semialdehyde => Succinate. Succinate semialdehyde + NAD+ + H2O <=> Succinate + NADH + H+ (R00713, EC 1.2.1.24). Catalysed by succinate-semialdehyde dehydrogenase: aldh5a1 (111568269).

Further reactions:
L-Glutamate <=> Ammonia + 2-Oxoglutarate. L-Glutamate + NAD+ + H2O <=> 2-Oxoglutarate + Ammonia + NADH + H+ (R00243, EC 1.4.1.3). Catalysed by glutamate dehydrogenase (NAD(P)+): 111568543, glud1b (111577908).
L-Glutamate <=> Ammonia + 2-Oxoglutarate. L-Glutamate + NADP+ + H2O <=> 2-Oxoglutarate + Ammonia + NADPH + H+ (R00248, EC 1.4.1.3). Catalysed by glutamate dehydrogenase (NAD(P)+): 111568543, glud1b.
L-Glutamate => L-Glutamine. ATP + L-Glutamate + Ammonia <=> ADP + Orthophosphate + L-Glutamine (R00253, EC 6.3.1.2). Catalysed by glutamine synthetase: 111570141, 111571551, glulb (111579947).
L-Glutamine => Ammonia + L-Glutamate. L-Glutamine + H2O <=> L-Glutamate + Ammonia (R00256, EC 3.5.1.2, 6.3.5.5). Catalysed by glutaminase: glsb (111563286), gls2a (111567038), 111574163, gls2b (111576053); carbamoyl-phosphate synthase / aspartate carbamoyltransferase / dihydroorotase: cad (111565465).
Ammonia => Carbamoyl phosphate. 2 ATP + Ammonia + CO2 + H2O <=> 2 ADP + Orthophosphate + Carbamoyl phosphate (R00149, EC 6.3.4.16). Catalysed by carbamoyl-phosphate synthase (ammonia): cps1 (111584991).
L-Glutamine => Carbamoyl phosphate. 2 ATP + L-Glutamine + HCO3- + H2O <=> 2 ADP + Orthophosphate + L-Glutamate + Carbamoyl phosphate (R00575, EC 6.3.5.5). Catalysed by carbamoyl-phosphate synthase / aspartate carbamoyltransferase / dihydroorotase: cad.
2-Oxoglutaramate => 2-Oxoglutarate. 2-Oxoglutaramate + H2O <=> 2-Oxoglutarate + Ammonia (R00269, EC 3.5.1.3). Catalysed by omega-amidase: nit2 (111566461).
L-Glutamine => D-Glucosamine 6-phosphate. L-Glutamine + D-Fructose 6-phosphate <=> L-Glutamate + D-Glucosamine 6-phosphate (R00768, EC 2.6.1.16). Catalysed by glutamine---fructose-6-phosphate transaminase (isomerizing): gfpt2 (111569505), 111579812.
L-Glutamine => 5-Phosphoribosylamine. 5-Phosphoribosylamine + Diphosphate + L-Glutamate <=> L-Glutamine + 5-Phospho-alpha-D-ribose 1-diphosphate + H2O (R01072, EC 2.4.2.14). Catalysed by amidophosphoribosyltransferase: ppat (111569590).
(S)-1-Pyrroline-5-carboxylate <=> L-Glutamate. (S)-1-Pyrroline-5-carboxylate + NAD+ + 2 H2O <=> L-Glutamate + NADH + H+ (R00707, EC 1.2.1.88). Catalysed by 1-pyrroline-5-carboxylate dehydrogenase: aldh4a1 (111580521).
(S)-1-Pyrroline-5-carboxylate <=> L-Glutamate. (S)-1-Pyrroline-5-carboxylate + NADP+ + 2 H2O <=> L-Glutamate + NADPH + H+ (R00708, EC 1.2.1.88). Catalysed by 1-pyrroline-5-carboxylate dehydrogenase: aldh4a1.
Citrate => beta-Citryl-L-glutamate. ATP + Citrate + L-Glutamate <=> ADP + Orthophosphate + beta-Citryl-L-glutamate (R10677, EC 6.3.1.17). Catalysed by beta-citrylglutamate/N-acetylaspartylglutamate synthase: rimkla (111585273).
L-Alanine <=> Pyruvate. L-Alanine + 2-Oxoglutarate <=> Pyruvate + L-Glutamate (R00258, EC 2.6.1.2). Catalysed by alanine transaminase: gpt (111567691), 111568712, si:ch211-217a12.1 (111569758), 111573397, 111581054, 111585773.
L-Alanine => Pyruvate. L-Alanine + Glyoxylate <=> Pyruvate + Glycine (R00369, EC 2.6.1.44). Catalysed by alanine-glyoxylate transaminase / (R)-3-amino-2-methylpropionate-pyruvate transaminase: agxt2 (111578671), 111587894; alanine-glyoxylate transaminase / serine-glyoxylate transaminase / serine-pyruvate transaminase: agxta (111565034), agxtb (111578809).
2-Oxosuccinamate => Oxaloacetate. 2-Oxosuccinamate + H2O <=> Oxaloacetate + Ammonia (R00348, EC 3.5.1.3). Catalysed by omega-amidase: nit2.
L-Aspartate <=> Oxaloacetate. L-Aspartate + 2-Oxoglutarate <=> Oxaloacetate + L-Glutamate (R00355, EC 2.6.1.1). Catalysed by aspartate aminotransferase, cytoplasmic: got1 (111578275), got1l1 (111579819), 111580410; aspartate aminotransferase, mitochondrial: got2b (111587673).
L-Aspartate => Oxaloacetate. L-Aspartate + H2O + Oxygen <=> Oxaloacetate + Ammonia + Hydrogen peroxide (R00357, EC 1.4.3.2). Catalysed by L-amino-acid oxidase: 111571215, il4i1 (111571474), 111585375, 111585379.
D-Aspartate => Oxaloacetate. D-Aspartate + H2O + Oxygen <=> Oxaloacetate + Ammonia + Hydrogen peroxide (R00359, EC 1.4.3.1). Catalysed by D-aspartate oxidase: ddo (111578562).
L-Asparagine => L-Aspartate. L-Asparagine + H2O <=> L-Aspartate + Ammonia (R00485, EC 3.5.1.1). Catalysed by L-asparaginase / beta-aspartyl-peptidase: asrgl1 (111570509), si:dkey-103j14.5 (111585607).
L-Aspartate => N-Acetyl-L-aspartate. Acetyl-CoA + L-Aspartate <=> CoA + N-Acetyl-L-aspartate (R00487, EC 2.3.1.17). Catalysed by aspartate N-acetyltransferase: aspnat (111567478), 111583385.
N-Acetyl-L-aspartate => L-Aspartate. N-Acetyl-L-aspartate + H2O <=> Acetate + L-Aspartate (R00488, EC 3.5.1.15). Catalysed by aspartoacylase: aspa (111572621).
L-Aspartate <=> L-Asparagine. ATP + L-Aspartate + L-Glutamine + H2O <=> AMP + Diphosphate + L-Asparagine + L-Glutamate (R00578, EC 6.3.5.4). Catalysed by asparagine synthase (glutamine-hydrolysing): asns (111571233).
L-Aspartate => N6-(1,2-Dicarboxyethyl)-AMP. GTP + IMP + L-Aspartate <=> GDP + Orthophosphate + N6-(1,2-Dicarboxyethyl)-AMP (R01135, EC 6.3.4.4). Catalysed by adenylosuccinate synthase: adss2 (111562721), adss1 (111570513), adss2l (111585580).
N6-(1,2-Dicarboxyethyl)-AMP => Fumarate. N6-(1,2-Dicarboxyethyl)-AMP <=> Fumarate + AMP (R01083, EC 4.3.2.2). Catalysed by adenylosuccinate lyase: adsl (111579429).
L-Aspartate => N-Carbamoyl-L-aspartate. Carbamoyl phosphate + L-Aspartate <=> Orthophosphate + N-Carbamoyl-L-aspartate (R01397, EC 2.1.3.2). Catalysed by carbamoyl-phosphate synthase / aspartate carbamoyltransferase / dihydroorotase: cad.
L-Aspartate => N-(L-Arginino)succinate. ATP + L-Citrulline + L-Aspartate <=> AMP + Diphosphate + N-(L-Arginino)succinate (R01954, EC 6.3.4.5). Catalysed by argininosuccinate synthase: ass1 (111576858).
N-(L-Arginino)succinate => Fumarate. N-(L-Arginino)succinate <=> Fumarate + L-Arginine (R01086, EC 4.3.2.1). Catalysed by argininosuccinate lyase: asl (111580872).
N-Acetyl-L-aspartate => N-Acetylaspartylglutamate. ATP + N-Acetyl-L-aspartate + L-Glutamate <=> ADP + Orthophosphate + N-Acetylaspartylglutamate (R10678, EC 6.3.2.41). Catalysed by beta-citrylglutamate/N-acetylaspartylglutamate synthase: rimkla.

This pathway is Alanine, aspartate and glutamate metabolism - Amphiprion ocellaris (clown anemonefish).
KEGG pathway aoce00250
Class: Metabolism > Amino acid metabolism

Modules complete in this genome:
GABA (gamma-Aminobutyrate) shunt (M00027)
